1336250.3 (emmamglass/ProbioticsAndWomensHealth): Phenylalanine, tyrosine and tryptophan biosynthesis
Organism: Hallella seregens ATCC 51272
19 reactions and 22 genes.
The model file names no subsystems; reactions are grouped by the subsystem or pathway that their identifiers have in BiGG, VMH, KEGG or MetaCyc, so a group may be only a fragment of its pathway.
Identifiers like mdv:C5Q96_00430 are KEGG genes, often of other species, which seem to stand in for this genome's matching genes.

1. L-arogenate:2-oxoglutarate aminotransferase (rxn37694_c), EC 2.6.1.57, 2.6.1.78
   Pretyrosine + Oxaloacetate <-> L-Aspartate + Prephenate  (cytosol)
   Genes: mdv:C5Q96_00430

2. Prephenate Dehydratase (rxn33346_c), EC 4.2.1.51, 4.2.1.91
   H+ + Prephenate -> H2O + CO2 + Phenylpyruvate  (cytosol)
   Genes: pdt:Prede_0825 or alq:C7Y71_000395

3. Prephenate Dehydrogenase (rxn33078_c), EC 1.3.1.12
   NAD + Prephenate -> NADH + CO2 + p-hydroxyphenylpyruvate  (cytosol)
   Genes: pdn:HMPREF9137_1472

4. Shikimate 5-Dehydrogenase (rxn27110_c), EC 1.1.1.25, 1.1.1.282
   Shikimate + NADP <-> 3-Dehydroshikimate + NADPH + H+  (cytosol)
   Genes: ptp:RCA23_c30470 or pdt:Prede_0628

5. 3-DEHYDROQUINATE-DEHYDRATASE-RXN (rxn30580_c), EC 4.2.1.10
   5-Dehydroquinate <-> H2O + 3-Dehydroshikimate  (cytosol)
   Genes: pdt:Prede_1333

6. L-Arogenate hydro-lyase (decarboxylating) (rxn19253_c), EC 4.2.1.51, 4.2.1.91
   H+ + Pretyrosine -> H2O + CO2 + L-Phenylalanine  (cytosol)
   Genes: pdt:Prede_0825 or alq:C7Y71_000395

7. ATP:shikimate 3-phosphotransferase (rxn38710_c), EC 2.7.1.71
   ATP + Shikimate <-> ADP + H+ + 3-phosphoshikimate  (cytosol)
   Genes: pdt:Prede_0027

8. 3-Phosphoshikimate 1-Carboxyvinyltransferase (rxn33166_c), EC 2.5.1.19
   3-phosphoshikimate + Phosphoenolpyruvate -> 5-O--1-Carboxyvinyl-3-phosphoshikimate + Phosphate  (cytosol)
   Genes: pdt:Prede_0378 or een:BBD30_05545

9. Chorismate Synthase (rxn32460_c), EC 4.2.3.5
   5-O--1-Carboxyvinyl-3-phosphoshikimate -> Phosphate + Chorismate  (cytosol)
   Genes: pdt:Prede_0861

10. ANS (rxn38043_c), EC 4.1.3.27
   Chorismate + L-Glutamine -> Pyruvate + L-Glutamate + H+ + Anthranilate  (cytosol)
   Genes: pdt:Prede_2062 or pdt:Prede_2061

11. ANPRT (rxn38274_c), EC 2.4.2.18
   Anthranilate + PRPP -> N-5-phosphoribosyl-anthranilate + PPi + H+  (cytosol)
   Genes: daa:AKL17_1428 or pdt:Prede_2067

12. Pra Isomerase (rxn28082_c), EC 5.3.1.24
   N-5-phosphoribosyl-anthranilate <-> 1-(2-carboxyphenylamino)-1-deoxyribulose 5-phosphate  (cytosol)
   Genes: pdt:Prede_2065

13. 1-(2-Carboxyphenylamino)-1-deoxy-D-ribulose-5-phosphate (rxn33706_c), EC 4.1.1.48
   1-(2-carboxyphenylamino)-1-deoxyribulose 5-phosphate + H+ -> H2O + CO2 + Indoleglycerol phosphate  (cytosol)
   Genes: pdt:Prede_2066

14. (1S,2R)-1-C-(Indol-3-Yl)Glycerol 3-Phosphate D-Glyceraldehyde-3-Phosphate-Lyase (rxn33281_c), EC 4.1.2.8, 4.2.1.20
   Indoleglycerol phosphate <-> indol + Glyceraldehyde3-phosphate  (cytosol)
   Genes: pdt:Prede_2063 or pdt:Prede_0429 or pdt:Prede_2064

15. L-Serine hydro-lyase (adding indoleglycerol-phosphate) (rxn30979_c), EC 4.2.1.122, 4.2.1.20
   L-Serine + indol -> L-Tryptophan + H2O  (cytosol)
   Genes: pdt:Prede_2063 or pdt:Prede_0429 or pdt:Prede_2064

16. Chorismate Pyruvate-Lyase (Amino-Accepting; Anthranilate-Forming) (rxn32242_c), EC 4.1.3.27
   NH3 + Chorismate -> H2O + Pyruvate + H+ + Anthranilate  (cytosol)
   Genes: pdt:Prede_2062 or pdt:Prede_2061

17. Chorismate Mutase (rxn33299_c), EC 5.4.99.5
   Chorismate -> Prephenate  (cytosol)
   Genes: pdt:Prede_0823 or pdn:HMPREF9137_1472

18. Phosphoenolpyruvate:D-Erythrose-4-Phosphate C-(1-Carboxyvinyl)Transferase (Phosphate Hydrolysing, 2-Carboxy-2-Oxoethyl-Forming) (rxn01332_c), EC 2.5.1.54, 4.1.2.15
   H2O + Phosphoenolpyruvate + D-Erythrose4-phosphate -> DAHP + Phosphate  (cytosol)

19. 3-Dehydroquinate-Synthase-Rxn.D (rxn32559_c), EC 4.2.3.4
   DAHP -> 5-Dehydroquinate + Phosphate  (cytosol)
   Genes: pdt:Prede_1593